Organism: Sulfidibacter corallicola M133, genome GCF_017498545.1 (Acidobacteriota); 11 of 16 orthologous groups of one pathway present.

- GltA, Citrate synthase (COG0372; EC 2.3.3.16): J3U87_RS00290 (WP_237381018.1, 375 aa), J3U87_RS00295 (WP_237381020.1, 430 aa), J3U87_RS20980 (WP_237377734.1, 427 aa)
  oxaloacetate + acetyl-CoA + H2O = citrate + CoA + H(+)
- AcnA, Aconitase A (COG1048; EC 4.2.1.3): J3U87_RS19510 (WP_237377453.1, 893 aa)
  citrate = D-threo-isocitrate
- Icd, Isocitrate dehydrogenase (COG0538; EC 1.1.1.42): J3U87_RS22325 (WP_237377986.1, 405 aa)
  D-threo-isocitrate + NADP(+) = 2-oxoglutarate + CO2 + NADPH
- LeuB, Isocitrate dehydrogenase (COG0473; EC 1.1.1.42): J3U87_RS06675 (WP_237382257.1, 370 aa), J3U87_RS11390 (WP_237383159.1, 334 aa), J3U87_RS19110 (WP_237377377.1, 336 aa)
  D-threo-isocitrate + NADP(+) = 2-oxoglutarate + CO2 + NADPH
- SucA, 2-oxoglutarate dehydrogenase complex, dehydrogenase (E1) component (COG0567; EC 1.2.4.2): J3U87_RS01630 (WP_272932450.1, 913 aa), J3U87_RS29890 (WP_237379459.1, 1091 aa)
  N(6)-[(R)-lipoyl]-L-lysyl-[protein] + 2-oxoglutarate + H(+) = N(6)-[(R)-S(8)-succinyldihydrolipoyl]-L-lysyl-[protein] + CO2
- SucD, Succinyl-CoA synthetase, alpha subunit (COG0074; EC 6.2.1.5): J3U87_RS30335 (WP_237379545.1, 292 aa)
  succinate + ATP + CoA = succinyl-CoA + ADP + phosphate
- SucC, Succinyl-CoA synthetase, beta subunit (COG0045; EC 6.2.1.5): J3U87_RS30330 (WP_237379544.1, 388 aa)
  succinate + ATP + CoA = succinyl-CoA + ADP + phosphate
- SdhA, Succinate dehydrogenase, flavoprotein subunit (COG1053; EC 1.3.5.1): J3U87_RS19360 (WP_237377423.1, 637 aa)
  a quinone + succinate = fumarate + a quinol
- SdhB/FrdB, Succinate dehydrogenase, Fe-S protein subunit (COG0479; EC 1.3.5.1): J3U87_RS19365 (WP_237377424.1, 251 aa)
  a quinone + succinate = fumarate + a quinol
- FumC, Fumarase hydratase, class II (COG0114; EC 4.2.1.2): J3U87_RS08630 (WP_237382637.1, 466 aa)
  (S)-malate = fumarate + H2O
- Mdh, Malate dehydrogenase (COG0039; EC 1.1.1.37): J3U87_RS32125 (WP_237379899.1, 326 aa)
  (S)-malate + NAD(+) = oxaloacetate + NADH + H(+)
Not found in this genome: AcnB (COG1049), IcdM (COG2838), TtdA (COG1951), FumA (COG1838), AllD (COG2055)

Pathway or system: TCA cycle.
